A KEGG organism pathway
Organism: Methanosarcina horonobensis (Prokaryotes > Archaea > Methanobacteriota > Methanosarcina)
Derived from the reference map by orthology, which does not show that the pathway is active here.

Genes:
- MSHOH_0390: Preprotein translocase subunit SecE [K07342]
- MSHOH_0335: Alkaline phosphatase [K01077; EC 3.1.3.1]

This pathway is Phagosome - Methanosarcina horonobensis.
KEGG pathway mhor04145
Class: Cellular Processes > Transport and catabolism

Phagocytosis is the process of taking in relatively large particles by a cell, and is a central mechanism in the tissue remodeling, inflammation, and defense against infectious agents. A phagosome is formed when the specific receptors on the phagocyte surface recognize ligands on the particle surface. After formation, nascent phagosomes progressively acquire digestive characteristics. This maturation of phagosomes involves regulated interaction with the other membrane organelles, including recycling endosomes, late endosomes and lysosomes. The fusion of phagosomes and lysosomes releases toxic products that kill most bacteria and degrade them into fragments. However, some bacteria have strategies to escape the bactericidal mechanisms associated with phagocytosis and survive within host phagocytes.
